A KEGG organism pathway
Organism: Streptomyces finlayi (Prokaryotes > Bacteria > Actinomycetota > Streptomyces)
Projected from a reference pathway through KEGG orthologs, so not all of it need apply to this organism.

Reaction sequence 1
1. D-Fructose 6-phosphate => D-Glucosamine 6-phosphate. L-Glutamine + D-Fructose 6-phosphate <=> L-Glutamate + D-Glucosamine 6-phosphate (R00768, EC 2.6.1.16). Catalysed by glutamine---fructose-6-phosphate transaminase (isomerizing): glmS (F0344_13755), glmS (F0344_23415).
2. D-Glucosamine 6-phosphate <=> alpha-D-Glucosamine 1-phosphate. alpha-D-Glucosamine 1-phosphate <=> D-Glucosamine 6-phosphate (R02060, EC 5.4.2.10). Catalysed by phosphoglucosamine mutase: F0344_13780.
3. alpha-D-Glucosamine 1-phosphate => N-Acetyl-alpha-D-glucosamine 1-phosphate. Acetyl-CoA + alpha-D-Glucosamine 1-phosphate <=> CoA + N-Acetyl-alpha-D-glucosamine 1-phosphate (R05332, EC 2.3.1.157). Catalysed by bifunctional UDP-N-acetylglucosamine pyrophosphorylase / glucosamine-1-phosphate N-acetyltransferase: glmU (F0344_21750).
4. N-Acetyl-alpha-D-glucosamine 1-phosphate => UDP-N-acetyl-alpha-D-glucosamine. UTP + N-Acetyl-alpha-D-glucosamine 1-phosphate <=> Diphosphate + UDP-N-acetyl-alpha-D-glucosamine (R00416, EC 2.7.7.23). Catalysed by bifunctional UDP-N-acetylglucosamine pyrophosphorylase / glucosamine-1-phosphate N-acetyltransferase: glmU.
5. UDP-N-acetyl-alpha-D-glucosamine => UDP-N-acetyl-3-(1-carboxyvinyl)-D-glucosamine. Phosphoenolpyruvate + UDP-N-acetyl-alpha-D-glucosamine <=> UDP-N-acetyl-3-(1-carboxyvinyl)-D-glucosamine + Orthophosphate (R00660, EC 2.5.1.7). Catalysed by UDP-N-acetylglucosamine 1-carboxyvinyltransferase: F0344_05670, murA (F0344_22660).
6. UDP-N-acetyl-3-(1-carboxyvinyl)-D-glucosamine => UDP-N-acetylmuramate. UDP-N-acetylmuramate + NAD+ <=> UDP-N-acetyl-3-(1-carboxyvinyl)-D-glucosamine + NADH + H+ (R03191, EC 1.3.1.98). Catalysed by UDP-N-acetylmuramate dehydrogenase: F0344_14070. Alternatively: UDP-N-acetylmuramate + NADP+ <=> UDP-N-acetyl-3-(1-carboxyvinyl)-D-glucosamine + NADPH + H+ (R03192, EC 1.3.1.98). Catalysed by UDP-N-acetylmuramate dehydrogenase: F0344_14070.

Reaction sequence 2
1. alpha-D-Glucose => alpha-D-Glucose 6-phosphate. ATP + alpha-D-Glucose <=> ADP + alpha-D-Glucose 6-phosphate (R01786, EC 2.7.1.2). Catalysed by glucokinase: F0344_04290, F0344_15375, F0344_27735, F0344_32660. Alternatively: Polyphosphate + alpha-D-Glucose <=> Polyphosphate + alpha-D-Glucose 6-phosphate (R02189, EC 2.7.1.63). Catalysed by polyphosphate glucokinase: F0344_11760.
2. alpha-D-Glucose 6-phosphate <=> D-Glucose 1-phosphate. D-Glucose 1-phosphate <=> alpha-D-Glucose 6-phosphate (R00959, EC 5.4.2.2). Catalysed by phosphoglucomutase: F0344_33445.
3. D-Glucose 1-phosphate <=> UDP-glucose. UTP + D-Glucose 1-phosphate <=> Diphosphate + UDP-glucose (R00289, EC 2.7.7.9). Catalysed by UTP--glucose-1-phosphate uridylyltransferase: galU (F0344_21405).

Reaction sequence 3
1. D-Fructose 6-phosphate <=> D-Mannose 6-phosphate. D-Mannose 6-phosphate <=> D-Fructose 6-phosphate (R00772, EC 5.3.1.8). Catalysed by mannose-6-phosphate isomerase: manA (F0344_22320).
2. D-Mannose 6-phosphate <=> D-Mannose 1-phosphate (R01818, EC 5.4.2.8). Catalysed by phosphomannomutase: F0344_12850, F0344_22305; mannose-1-phosphate guanylyltransferase / phosphomannomutase: F0344_31540.
3. D-Mannose 1-phosphate <=> GDP-mannose. GTP + D-Mannose 1-phosphate <=> Diphosphate + GDP-mannose (R00885, EC 2.7.7.13). Catalysed by mannose-1-phosphate guanylyltransferase: F0344_22255; mannose-1-phosphate guanylyltransferase / phosphomannomutase: F0344_31540.

Reaction sequence 4
1. alpha-D-Galactose => alpha-D-Galactose 1-phosphate. ATP + alpha-D-Galactose <=> ADP + alpha-D-Galactose 1-phosphate (R01092, EC 2.7.1.6). Catalysed by galactokinase: galK (F0344_21695).
2. alpha-D-Galactose 1-phosphate <=> UDP-alpha-D-galactose. UDP-glucose + alpha-D-Galactose 1-phosphate <=> D-Glucose 1-phosphate + UDP-alpha-D-galactose (R00955, EC 2.7.7.12). Catalysed by UDPglucose--hexose-1-phosphate uridylyltransferase: galT (F0344_21685).

Further reactions
* UDP-glucose => UDP-glucuronate. UDP-glucose + H2O + 2 NAD+ <=> UDP-glucuronate + 2 NADH + 2 H+ (R00286, EC 1.1.1.22). Catalysed by UDPglucose 6-dehydrogenase: F0344_01810, F0344_18775, F0344_22095.
* UDP-glucose <=> UDP-alpha-D-galactose (R00291, EC 5.1.3.2). Catalysed by UDP-glucose 4-epimerase: galE (F0344_01805), galE (F0344_02750), F0344_20545, galE (F0344_21690).
* D-Glucosamine 6-phosphate => D-Fructose 6-phosphate. D-Glucosamine 6-phosphate + H2O <=> D-Fructose 6-phosphate + Ammonia (R00765, EC 3.5.99.6). Catalysed by glucosamine-6-phosphate deaminase: nagB (F0344_10790).
* Chitin => N-Acetyl-D-glucosamine. Chitin + H2O <=> N-Acetyl-D-glucosamine + Chitin (R01206, EC 3.2.1.14). Catalysed by chitinase: F0344_09910.
* N-Acetyl-D-glucosamine 6-phosphate => D-Glucosamine 6-phosphate. N-Acetyl-D-glucosamine 6-phosphate + H2O <=> D-Glucosamine 6-phosphate + Acetate (R02059, EC 3.5.1.25). Catalysed by N-acetylglucosamine-6-phosphate deacetylase: nagA (F0344_15380).
* N-Acetyl-D-glucosamine => N-Acetyl-D-glucosamine 6-phosphate. Protein N(pi)-phospho-L-histidine + N-Acetyl-D-glucosamine <=> Protein histidine + N-Acetyl-D-glucosamine 6-phosphate (R05199, EC 2.7.1.193). Catalysed by sugar PTS system EIIA component: F0344_31515; N-acetylglucosamine PTS system EIICBA or EIICB component: F0344_22915, F0344_22920.
* Chitosan => D-Glucosaminide. Chitosan + H2O <=> D-Glucosaminide + Chitosan (R02833, EC 3.2.1.132). Catalysed by chitosanase: F0344_02900, F0344_04405.
* Chitin => Chitobiose. Chitin + H2O <=> Chitobiose + Chitin (R02334, EC 3.2.1.14). Catalysed by chitinase: F0344_09910.
* Chitobiose => N-Acetyl-D-glucosamine. Chitobiose + H2O <=> 2 N-Acetyl-D-glucosamine (R00022, EC 3.2.1.52). Catalysed by beta-N-acetylhexosaminidase: F0344_10795, F0344_23565; hexosaminidase: F0344_13190, F0344_22690.
* N-Acetylmuramic acid 6-phosphate <=> N-Acetyl-D-glucosamine 6-phosphate. (R)-Lactate + N-Acetyl-D-glucosamine 6-phosphate <=> N-Acetylmuramic acid 6-phosphate + H2O (R08555, EC 4.2.1.126). Catalysed by N-acetylmuramic acid 6-phosphate etherase: murQ (F0344_15200).
* N-Acetylmuramate => N-Acetylmuramic acid 6-phosphate. N-Acetylmuramate + Protein N(pi)-phospho-L-histidine <=> N-Acetylmuramic acid 6-phosphate + Protein histidine (R08559, EC 2.7.1.192). Catalysed by sugar PTS system EIIA component: F0344_31515.
* alpha-D-Glucose 6-phosphate <=> beta-D-Fructose 6-phosphate (R02740, EC 5.3.1.9). Catalysed by glucose-6-phosphate isomerase: F0344_28705.
* alpha-D-Glucose 6-phosphate <=> D-Fructose 6-phosphate (R13199, EC 5.3.1.9). Catalysed by glucose-6-phosphate isomerase: F0344_28705.
* D-Glucose 1-phosphate => dTDP-glucose. dTTP + D-Glucose 1-phosphate <=> Diphosphate + dTDP-glucose (R02328, EC 2.7.7.24). Catalysed by glucose-1-phosphate thymidylyltransferase: F0344_34920.
* 1,4-beta-D-Xylan => D-Xylose. D-Xylose + 1,4-beta-D-Xylan <=> 1,4-beta-D-Xylan + H2O (R01433, EC 3.2.1.37). Catalysed by xylan 1,4-beta-xylosidase: F0344_00510.
* D-Fructose => D-Fructose 6-phosphate. ATP + D-Fructose <=> ADP + D-Fructose 6-phosphate (R00760, EC 2.7.1.4). Catalysed by fructokinase: F0344_33250.
* D-Glucose => alpha-D-Glucose 6-phosphate. Protein N(pi)-phospho-L-histidine + D-Glucose <=> Protein histidine + alpha-D-Glucose 6-phosphate (R02738, EC 2.7.1.199). Catalysed by sugar PTS system EIIA component: F0344_31515.

This pathway is Amino sugar and nucleotide sugar metabolism - Streptomyces finlayi.
KEGG pathway sfiy00520
Class: Metabolism > Glycan biosynthesis and metabolism

Modules complete in this genome
* UDP-Glc biosynthesis, Glc => UDP-Glc (M00549)
* UDP-Gal biosynthesis, Gal => UDP-Gal (M00554)
* UDP-GlcNAc biosynthesis, prokaryotes, Fru-6P => UDP-GlcNAc (M00909)
* UDP-MurNAc biosynthesis, Fru-6P => UDP-MurNAc (M00995)
* GDP-Man biosynthesis, Fru-6P => GDP-Man (M01000)
